Glycine biosynthesis in Martelella mediterranea DSM 17316

Class: Amino-acid biosynthesis. Proteins placed by automatic annotation (unreviewed entries).

Sub-pathway: glycine from L-serine
Step 1 of 1: glycine hydroxymethyltransferase (EC 2.1.2.1). Genes: glyA1 (Mame_03609, A0A1U9Z5H2)
  (6R)-5,10-methylene-5,6,7,8-tetrahydrofolate + glycine + H2O = (6S)-5,6,7,8-tetrahydrofolate + L-serine [RHEA:15481]
